UDP-N-acetyl-alpha-D-glucosamine biosynthesis in Celeribacter indicus

Class: Nucleotide-sugar biosynthesis. Proteins placed by automatic annotation (unreviewed entries).

Sub-pathway: UDP-N-acetyl-alpha-D-glucosamine from N-acetyl-alpha-D-glucosamine 1-phosphate
Step 1 of 1: UDP-N-acetylglucosamine diphosphorylase (EC 2.7.7.23); glucosamine-1-phosphate N-acetyltransferase (EC 2.3.1.157). Genes: glmU (P73_3452, A0A0B5E7B5)
  N-acetyl-alpha-D-glucosamine 1-phosphate + UTP + H(+) = UDP-N-acetyl-alpha-D-glucosamine + diphosphate [RHEA:13509]
  alpha-D-glucosamine 1-phosphate + acetyl-CoA = N-acetyl-alpha-D-glucosamine 1-phosphate + CoA + H(+) [RHEA:13725]
